# Photosynthesis > photophosphorylation > photosystem II > PS-II complex > reaction center complex

Organism: Medicago truncatula
Source: MapMan bin assignment (PLAZA 5.0)

Photosynthesis > photophosphorylation > photosystem II > PS-II complex > reaction center complex > component D1/PsbA (3):
Medtr4g051290 Medtr7g021750 Medtr0002s0380

Photosynthesis > photophosphorylation > photosystem II > PS-II complex > reaction center complex > component D2/PsbD (2):
Medtr0002s0420, Medtr4g073360

Photosynthesis > photophosphorylation > photosystem II > PS-II complex > reaction center complex > component CP47/PsbB (2):
Medtr0002s0740, Medtr4g051370

Photosynthesis > photophosphorylation > photosystem II > PS-II complex > reaction center complex > component CP43/PsbC (1):
- Medtr0002s0420

Photosynthesis > photophosphorylation > photosystem II > PS-II complex > reaction center complex > cytochrome b559 heterodimer (4):
Medtr0002s0700, Medtr4g050850, Medtr5g055290, Medtr6g007780

Photosynthesis > photophosphorylation > photosystem II > PS-II complex > reaction center complex > component PsbI (1):
Medtr4g019000

Identifier: 1.1.1.2.1
Parent bin: Photosynthesis > photophosphorylation > photosystem II > PS-II complex
Child terms with annotated genes: Photosynthesis > photophosphorylation > photosystem II > PS-II complex > reaction center complex > component D1/PsbA (3); Photosynthesis > photophosphorylation > photosystem II > PS-II complex > reaction center complex > component D2/PsbD (2); Photosynthesis > photophosphorylation > photosystem II > PS-II complex > reaction center complex > component CP47/PsbB (2); Photosynthesis > photophosphorylation > photosystem II > PS-II complex > reaction center complex > component CP43/PsbC (1); Photosynthesis > photophosphorylation > photosystem II > PS-II complex > reaction center complex > cytochrome b559 heterodimer (4); Photosynthesis > photophosphorylation > photosystem II > PS-II complex > reaction center complex > component PsbI (1)
